# Coenzyme metabolism > chlorophyll metabolism > chlorophyll catabolism > PAO-phyllobilin pathway

Organism: Eucalyptus grandis
Source: MapMan bin assignment (PLAZA 5.0)

Coenzyme metabolism > chlorophyll metabolism > chlorophyll catabolism > PAO-phyllobilin pathway > magnesium dechelatase (SGR) (3):
Eucgr.F03846, LOC104449661, LOC104443756

Coenzyme metabolism > chlorophyll metabolism > chlorophyll catabolism > PAO-phyllobilin pathway > pheophytin pheophorbide hydrolase (PPH) (1):
LOC104454579

Coenzyme metabolism > chlorophyll metabolism > chlorophyll catabolism > PAO-phyllobilin pathway > pheophorbide a oxygenase (PAO) (1):
- LOC104434044 (pheophorbide a oxygenase, chloroplastic)

Coenzyme metabolism > chlorophyll metabolism > chlorophyll catabolism > PAO-phyllobilin pathway > red chlorophyll catabolite reductase (RCCR) (1):
LOC104418575

Identifier: 7.13.2.5
Parent bin: Coenzyme metabolism > chlorophyll metabolism > chlorophyll catabolism
Child terms with annotated genes: Coenzyme metabolism > chlorophyll metabolism > chlorophyll catabolism > PAO-phyllobilin pathway > magnesium dechelatase (SGR) (3); Coenzyme metabolism > chlorophyll metabolism > chlorophyll catabolism > PAO-phyllobilin pathway > pheophytin pheophorbide hydrolase (PPH) (1); Coenzyme metabolism > chlorophyll metabolism > chlorophyll catabolism > PAO-phyllobilin pathway > pheophorbide a oxygenase (PAO) (1); Coenzyme metabolism > chlorophyll metabolism > chlorophyll catabolism > PAO-phyllobilin pathway > red chlorophyll catabolite reductase (RCCR) (1)
